EMBL GEMs Sphingobium phenoxybenzoativorans SC 3: TCA cycle
Organism: Sphingobium phenoxybenzoativorans SC 3
3 reactions and 2 genes.
The model file names no subsystems; reactions are grouped by the subsystem or pathway that their identifiers have in BiGG, VMH, KEGG or MetaCyc, so a group may be only a fragment of its pathway.

reaction | equation | compartment | EC | gene rule | PMID
OOR3r: 2-oxoglutarate synthase (rev) | 2-Oxoglutarate + CoA + H+ + Oxidized ferredoxin -> CO2 + Succinyl-CoA + Reduced ferredoxin | cytosol | 1.2.7.3 | - | -
PDHcr: Pyruvate dehydrogenase (dihydrolipoamide dehydrogenase) reversible | NAD+ + Dihydrolipoamide -> H+ + NADH + Lipoamide | cytosol | 1.8.1.4 | WP_070158039.1 | -
AKGDa: Oxoglutarate dehydrogenase (lipoamide) | 2-Oxoglutarate + H+ + Lipoamide <-> CO2 + S Succinyldihydrolipoamide | cytosol | 1.2.4.2 | WP_070158140.1 | -